Gluconeogenesis in Robiginitalea biformata HTCC2501

Class: Carbohydrate biosynthesis. Proteins placed by automatic annotation (unreviewed entries).

Member: fructose-bisphosphatase (EC 3.1.3.11). Genes: fbp (RB2501_05085, A4CH37)
  beta-D-fructose 1,6-bisphosphate + H2O = beta-D-fructose 6-phosphate + phosphate [RHEA:11064]
Member: glucose-6-phosphate isomerase (EC 5.3.1.9). Genes: pgi (RB2501_07865, A4CIP3)
  alpha-D-glucose 6-phosphate = beta-D-fructose 6-phosphate [RHEA:11816]
Member: triose-phosphate isomerase (EC 5.3.1.1). Genes: tpiA (RB2501_10617, A4CM80)
  D-glyceraldehyde 3-phosphate = dihydroxyacetone phosphate [RHEA:18585]
Member: phosphoenolpyruvate carboxykinase (ATP) (EC 4.1.1.49). Genes: pckA (RB2501_03670, A4CGA4), pckA (RB2501_08345, A4CIY9)
  oxaloacetate + ATP = phosphoenolpyruvate + ADP + CO2 [RHEA:18617]
